Protein translocation > chloroplast > inner envelope TIC translocation system > TIC-20 complex > component Tic56
Lactuca sativa, MapMan bin assignment (PLAZA 5.0)

Identifier: 23.1.3.1.4
Parent bin: Protein translocation > chloroplast > inner envelope TIC translocation system > TIC-20 complex

Genes assigned to this bin (1):
- Lsat_1_v5_gn_9_37301
